L-homocysteine biosynthesis in Streptomyces agglomeratus

Class: Amino-acid biosynthesis. Proteins placed by automatic annotation (unreviewed entries).

Sub-pathway: L-homocysteine from S-adenosyl-L-homocysteine
Step 1 of 1: adenosylhomocysteinase (EC 3.13.2.1). Genes: ahcY (AS594_21055, A0A1E5PAP5)
  S-adenosyl-L-homocysteine + H2O = L-homocysteine + adenosine [RHEA:21708]
